Organism: Halostagnicola kamekurae. Proteins placed by automatic annotation (unreviewed entries).

Sub-pathway: isopentenyl diphosphate from (R)-mevalonate
Step 1 of 3: mevalonate kinase (EC 2.7.1.36). Genes: mvk (SAMN04488556_1481, A0A1I6QRJ1)
  (R)-mevalonate + ATP = (R)-5-phosphomevalonate + ADP + H(+) [RHEA:17065]

Pathway: isopentenyl diphosphate biosynthesis via mevalonate pathway (isoprenoid biosynthesis) in Halostagnicola kamekurae.
